Carbohydrate-active enzymes of one genome, by CAZy family (locus or protein name [GenBank protein]).
Carbohydrate Esterases (CE) in 1 proteins

CE9
  JRW51_00150 (NagA) [URM52758.1]

This is Mycoplasma sp. SG1.